A KEGG organism pathway
Organism: Merops nubicus (carmine bee-eater) (Eukaryotes > Animals > Birds > other Telluraves)
The steps and any description are KEGG's general ones. This genome's genes are matched to them by orthology.

Interactions and regulation (reference wiring, genes placed by orthology):
Key: -> activation, -| inhibition, => induced expression, =| repressed expression, --- binding, -+- dissociation, ..> indirect effect, -/- lost interaction, ... state change.
TNFRSF1A -> TRADD
TRADD -> TRAF2
TRAF2 -> MAPK8/MAPK9/103775121 [JNK]; CHUK/IKBKB (indirect effect)
CHUK/IKBKB phosphorylates NFKBIA/103770967 [NFKBIE]
CHUK/IKBKB -| IRS1/103774421 [IRS2] (phosphorylation)
MAPK8/MAPK9/103775121 [JNK] -| IRS1/103774421 [IRS2] (phosphorylation)
TNFRSF1B -> TRAF2
NFKB1 -+- NFKBIA/103770967 [NFKBIE]
PRKCQ -> CHUK/IKBKB; MAPK8/MAPK9/103775121 [JNK]
PRKCQ is linked to Diacylglycerol (relation type not given)
103769215 [AKT]/103769347 [AKT] is linked to N-Acylsphingosine (relation type not given)
CD36 is linked to Fatty acid (relation type not given)
LEPR -> JAK2
LEPR -> PPARA (indirect effect)
JAK2 -> STAT3; 103779254 [PTPN11] (phosphorylation)
STAT3 => POMC; CPT1A
STAT3 =| PPARGC1A; AGRP; NPY
CPT1A is linked to ACSL1 group (ACSL1, ACSL6, ACSL3, ACSL5, ACSL4, ACSBG1, 103774042 [ACSBG]) via Acyl-CoA
ACSL1 group is linked to Fatty acid (relation type not given)
PPARA => CPT1A
PPARA is linked to Long-chain fatty acid (relation type not given)
ADIPOQ -> ADIPOR2
ADIPOR2 -> PPARA (indirect effect)
ADIPOR2 --- APPL1
Calcium cation -> CAMKK2
CAMKK2 -> PRKAA1 group (PRKAA1, PRKAA2, PRKAB1, PRKAB2, PRKAG2, 103771182 [PRKAG]) (phosphorylation)
PRKAA1 group -> 103782356 [SLC2A1] (indirect effect)
PRKAA1 group -| PCK1; G6PC2/G6PC1 (indirect effect)
RXRA/RXRG is linked to 9-cis-Retinoic acid (relation type not given)

Genes:
TNFRSF1A (103770115): tumor necrosis factor receptor superfamily member 1A [K03158]
TRADD (103781003): tumor necrosis factor receptor type 1-associated DEATH domain protein [K03171]
TNFRSF1B (103770516): tumor necrosis factor receptor superfamily member 1B [K05141]
TRAF2 (103772482): LOW QUALITY PROTEIN: TNF receptor-associated factor 2 [K03173; EC 2.3.2.27]
MAPK8 (103772180): mitogen-activated protein kinase 8 isoform X1 [K04440; EC 2.7.11.24]
103775121: mitogen-activated protein kinase 10 [K04440; EC 2.7.11.24]
MAPK9 (103779642): LOW QUALITY PROTEIN: mitogen-activated protein kinase 9 [K04440; EC 2.7.11.24]
CHUK (103769846): inhibitor of nuclear factor kappa-B kinase subunit alpha [K04467; EC 2.7.11.10]
IKBKB (103775251): inhibitor of nuclear factor kappa-B kinase subunit beta [K07209; EC 2.7.11.10]
NFKBIA (103781159): NF-kappa-B inhibitor alpha [K04734]
103770967: NF-kappa-B inhibitor epsilon-like [K05872]
NFKB1 (103773517): nuclear factor NF-kappa-B p105 subunit [K02580]
IRS1 (103773776): insulin receptor substrate 1 [K16172]
103774421: insulin receptor substrate 2-B-like [K07187]
103769215: RAC-alpha serine/threonine-protein kinase [K04456; EC 2.7.11.1]
103769347: RAC-gamma serine/threonine-protein kinase isoform X1 [K04456; EC 2.7.11.1]
CD36 (103768932): platelet glycoprotein 4 [K06259]
ACSL1 (103768142): long-chain-fatty-acid--CoA ligase 1 [K01897; EC 6.2.1.3]
ACSL6 (103771176): long-chain-fatty-acid--CoA ligase 6 [K01897; EC 6.2.1.3]
ACSL3 (103773399): long-chain-fatty-acid--CoA ligase 3 [K01897; EC 6.2.1.3]
ACSL5 (103774142): long-chain-fatty-acid--CoA ligase 5 isoform X1 [K01897; EC 6.2.1.3]
ACSL4 (103780173): long-chain-fatty-acid--CoA ligase 4 isoform X1 [K01897; EC 6.2.1.3]
103774042: long-chain-fatty-acid--CoA ligase ACSBG2-like [K15013; EC 6.2.1.3]
ACSBG1 (103781420): long-chain-fatty-acid--CoA ligase ACSBG1 [K15013; EC 6.2.1.3]
PRKCQ (103768501): protein kinase C theta type [K18052; EC 2.7.11.13]
LEPR (103778188): leptin receptor [K05062]
JAK2 (103768528): tyrosine-protein kinase JAK2 [K04447; EC 2.7.10.2]
STAT3 (103772403): signal transducer and activator of transcription 3 [K04692]
POMC (103782046): pro-opiomelanocortin [K05228]
AGRP (103776570): agouti-related protein [K05231]
NPY (103771328): pro-neuropeptide Y [K05232]
PPARGC1A (103777874): peroxisome proliferator-activated receptor gamma coactivator 1-alpha [K07202]
PCK1 (103782419): phosphoenolpyruvate carboxykinase, cytosolic [GTP] isoform X1 [K01596; EC 4.1.1.32]
G6PC2 (103768833): glucose-6-phosphatase 2 [K01084; EC 3.1.3.9]
G6PC1 (103771200): glucose-6-phosphatase [K01084; EC 3.1.3.9]
103779254: tyrosine-protein phosphatase non-receptor type 11-like [K07293; EC 3.1.3.48]
PPARA (103780466): peroxisome proliferator-activated receptor alpha isoform X1 [K07294]
RXRA (103774728): retinoic acid receptor RXR-alpha [K08524]
RXRG (103778219): retinoic acid receptor RXR-gamma [K08526]
ADIPOQ (103773586): adiponectin [K07296]
ADIPOR2 (103779994): adiponectin receptor protein 2 [K07297]
APPL1 (103778456): DCC-interacting protein 13-alpha [K08733]
CAMKK2 (103772409): calcium/calmodulin-dependent protein kinase kinase 2 [K07359; EC 2.7.11.17]
PRKAA1 (103768405): 5'-AMP-activated protein kinase catalytic subunit alpha-1 [K07198; EC 2.7.11.31]
PRKAA2 (103781006): 5'-AMP-activated protein kinase catalytic subunit alpha-2 [K07198; EC 2.7.11.31]
PRKAB1 (103767938): 5'-AMP-activated protein kinase subunit beta-1 [K07199]
PRKAB2 (103780120): 5'-AMP-activated protein kinase subunit beta-2 isoform X1 [K07199]
103771182: 5'-AMP-activated protein kinase subunit gamma-3-like [K07200]
PRKAG2 (103778278): 5'-AMP-activated protein kinase subunit gamma-2 [K07200]
CPT1A (103778469): carnitine O-palmitoyltransferase 1, liver isoform [K08765; EC 2.3.1.21]
103782356: solute carrier family 2, facilitated glucose transporter member 1 [K07299]

Name of this pathway: Adipocytokine signaling pathway - Merops nubicus (carmine bee-eater)
KEGG pathway mnb04920
Class: Organismal Systems > Endocrine system

Increased adipocyte volume and number are positively correlated with leptin production, and negatively correlated with production of adiponectin. Leptin is an important regulator of energy intake and metabolic rate primarily by acting at hypothalamic nuclei. Leptin exerts its anorectic effects by modulating the levels of neuropeptides such as NPY, AGRP, and alpha-MSH. This leptin action is through the JAK kinase, STAT3 phosphorylation, and nuclear transcriptional effect. Adiponectin lowers plasma glucose and FFAs. These effects are partly accounted for by adiponectin-induced AMPK activation, which in turn stimulates skeletal muscle fatty acid oxidation and glucose uptake. Furthermore, activation of AMPK by adiponectin suppresses endogenous glucose production, concomitantly with inhibition of PEPCK and G6Pase expression. The proinflammatory cytokine TNFalpha has been implicated as a link between obesity and insulin resistance. TNFalpha interferes with early steps of insulin signaling. Several data have shown that TNFalpha inhibits IRS1 tyrosine phosphorylation by promoting its serine phosphorylation. Among the serine/threonine kinases activated by TNFalpha, JNK, mTOR and IKK have been shown to be involved in this phosphorylation.
